neurosporene biosynthesis in Chlorella ohadii
Subsystem of Chlorella Ohadii GEM (fayazsoleymani/c_ohadii_GEM), a genome-scale metabolic model of Chlorella ohadii. It holds 5 reactions and 10 genes.
The model file names no subsystems; reactions are grouped by the subsystem or pathway that their identifiers have in BiGG, VMH, KEGG or MetaCyc, so a group may be only a fragment of its pathway.

1. all-trans-phytoene desaturase;15-cis-phytoene desaturase (RXN-8023)
   Acceptor + 15-cis-phytoene => all-trans phytofluene + Donor-H2  (cytoplasm)
   Genes: KAI7846472.1

2. hydroperoxylinolenate reductase (RXN-13945)
   13(S)-HPOTE + H+ + NADPH => 13(S)-HOT + H2O + NADP+  (chloroplast)
   Genes: KAI7836138.1 or KAI7836894.1 or KAI7837566.1 or KAI7839624.1 or KAI7843640.1

3. [histone H3]-N6,N6,N6-trimethyl-L-lysine-36 demethylase (RXN-20643), EC 1.14.11.69
   2 2-oxoglutarate [cytoplasm] + Histone-H3-K36m3 [cytoplasm] + 2 oxygen [cytoplasm] + 1.7602e-05 prot_KAI7842723.1 [0] => 2 CO2 [cytoplasm] + 2 formaldehyde [cytoplasm] + Histone-H3-K36m1 [cytoplasm] + 2 succinate [cytoplasm]
   Genes: KAI7836713.1 or KAI7841865.1

4. 3'-Phosphoadenylylsulfate:estrone 3-sulfotransferase (ESTRONE-SULFOTRANSFERASE-RXN), EC 2.8.2.4
   estrone [endoplasmicReticulum] + 3'-phosphoadenylyl-sulfate [endoplasmicReticulum] + 0.000170921 prot_KAI7837525.1 [0] => estrone 3-sulfate [endoplasmicReticulum] + H+ [endoplasmicReticulum] + adenosine 3',5'-bisphosphate [endoplasmicReticulum]
   Genes: KAI7841289.1

5. 5-amino-4-imidazolecarboxamide phosphoribosyltransferase (RXN-14270), EC 2.4.2.7
   5-amino-4-imidazolecarboxyamide [cytoplasm] + 5-phospho-alpha-D-ribose 1-diphosphate [cytoplasm] + 4.83465e-05 prot_KAI7845228.1 [0] => diphosphate [cytoplasm] + 5-amino-1-(5-phospho-D-ribosyl)imidazole-4-carboxamide [cytoplasm]
   Genes: KAI7840753.1